Organism: Populus trichocarpa
Source: PlantGSEA

Genes (1):
Potri.007G072000

Gene list: KEGG_UNCHARACTERIZED_PROTEIN
uncharacterized protein
